# Glutathione metabolism - Marnyiella aurantia
KEGG pathway cbau00480
Organism: Marnyiella aurantia (Prokaryotes > Bacteria > Bacteroidota > Marnyiella)
Derived from the reference map by orthology, which does not show that the pathway is active here.
Only part of this genome's gene assignments is listed here.
Class: Metabolism > Metabolism of other amino acids

[Reactions]
Glutathione => Cys-Gly + L-Glutamate. Glutathione + H2O <=> Cys-Gly + L-Glutamate (R00494, EC 3.4.19.13). Catalysed by gamma-glutamyltranspeptidase / glutathione hydrolase: ggt (H1R16_12040).
Glutathione + L-Amino acid => (5-L-Glutamyl)-L-amino acid + Cys-Gly. Glutathione + L-Amino acid <=> Cys-Gly + (5-L-Glutamyl)-L-amino acid (R01262, EC 2.3.2.2). Catalysed by gamma-glutamyltranspeptidase / glutathione hydrolase: ggt.
R-S-Glutathione => R-S-Cysteinylglycine + L-Glutamate. R-S-Glutathione + H2O <=> R-S-Cysteinylglycine + L-Glutamate (R03916, EC 2.3.2.2). Catalysed by gamma-glutamyltranspeptidase / glutathione hydrolase: ggt.
